# Cellular respiration > oxidative phosphorylation > NADH dehydrogenase complex > non-core modules > alpha subcomplex > component NDUFA8

Organism: Beta vulgaris
Source: MapMan bin assignment (PLAZA 5.0)

Genes assigned to this bin (1):
- EL10Ac9g21174

Identifier: 2.4.1.4.1.7
Parent bin: Cellular respiration > oxidative phosphorylation > NADH dehydrogenase complex > non-core modules > alpha subcomplex
